TCA cycle in Corynebacterium marinum DSM 44953
Subsystem of EMBL GEMs Corynebacterium marinum DSM 44953, a genome-scale metabolic model of Corynebacterium marinum DSM 44953. It holds 3 reactions and 3 genes.
The model file names no subsystems; reactions are grouped by the subsystem or pathway that their identifiers have in BiGG, VMH, KEGG or MetaCyc, so a group may be only a fragment of its pathway.

reaction | equation | compartment | EC | gene rule | PMID
PC: Pyruvate carboxylase | ATP + Bicarbonate + Pyruvate -> ADP + H+ + Oxaloacetate + Phosphate | cytosol | 6.4.1.1 | WP_042620505.1 or WP_042622600.1 | -
PDHcr: Pyruvate dehydrogenase (dihydrolipoamide dehydrogenase) reversible | NAD+ + Dihydrolipoamide -> H+ + NADH + Lipoamide | cytosol | 1.8.1.4 | WP_042620632.1 | -
AKGDa: Oxoglutarate dehydrogenase (lipoamide) | 2-Oxoglutarate + H+ + Lipoamide <-> CO2 + S Succinyldihydrolipoamide | cytosol | 1.2.4.2 | - | -

Genes: WP_042620505.1, WP_042622600.1, WP_042620632.1